# DNA replication - Kwoniella mangroviensis
KEGG pathway kmg03030
Organism: Kwoniella mangroviensis (Eukaryotes > Fungi > Basidiomycetes > Tremellomycetes)
Genes are placed on KEGG's reference pathway by orthology. The organism may not use every step.
Class: Genetic Information Processing > Replication and repair

A complex network of interacting proteins and enzymes is required for DNA replication. Generally, DNA replication follows a multistep enzymatic pathway. At the DNA replication fork, a DNA helicase (DnaB or MCM complex) precedes the DNA synthetic machinery and unwinds the duplex parental DNA in cooperation with the SSB or RPA. On the leading strand, replication occurs continuously in a 5 to 3 direction, whereas on the lagging strand, DNA replication occurs discontinuously by synthesis and joining of short Okazaki fragments. In prokaryotes, the leading strand replication apparatus consists of a DNA polymerase (pol III core), a sliding clamp (beta), and a clamp loader (gamma delta complex). The DNA primase (DnaG) is needed to form RNA primers. Normally, during replication of the lagging-strand DNA template, an RNA primer is removed either by an RNase H or by the 5 to 3 exonuclease activity of DNA pol I, and the DNA ligase joins the Okazaki fragments. In eukaryotes, three DNA polymerases (alpha, delta, and epsilon) have been identified. DNA primase forms a permanent complex with DNA polymerase alpha. PCNA and RFC function as a clamp and a clamp loader. FEN 1 and RNase H1 remove the RNA from the Okazaki fragments and DNA ligase I joins the DNA.

Genes:
  I203_108500 (30165209): DNA replication licensing factor MCM5 [K02209; EC 5.6.2.3]
  I203_100365 (30165577): DNA replication licensing factor MCM7 [K02210; EC 5.6.2.3]
  I203_100205 (30165736): DNA replication licensing factor MCM4 [K02212; EC 5.6.2.3]
  I203_107732 (30168013): DNA polymerase alpha subunit A [K02320; EC 2.7.7.7]
  I203_106666 (30166650): DNA polymerase alpha subunit B [K02321]
  I203_106163 (30164452): DNA polymerase epsilon subunit 1 [K02324; EC 2.7.7.7]
  I203_105368 (30160998): DNA polymerase epsilon subunit 2 [K02325; EC 2.7.7.7]
  I203_106768 (30167667): DNA polymerase epsilon subunit 3 [K02326; EC 2.7.7.7]
  I203_106010 (30164301): DNA polymerase delta subunit 1 [K02327; EC 2.7.7.7]
  I203_107939 (30164646): DNA polymerase delta subunit 2 [K02328]
  I203_105022 (30159846): DNA replication licensing factor MCM2 [K02540; EC 5.6.2.3]
  I203_104422 (30160444): DNA replication licensing factor MCM3 [K02541; EC 5.6.2.3]
  I203_108414 (30165122): DNA replication licensing factor MCM6 [K02542; EC 5.6.2.3]
  I203_102535 (30163334): DNA primase small subunit [K02684; EC 2.7.7.102]
  I203_107109 (30161670): DNA primase large subunit [K02685]
  I203_101819 (30167199): DNA polymerase delta subunit 3 [K03504]
  I203_100961 (30162415): DNA polymerase delta subunit 4 [K03505]
  I203_103111 (30167329): DNA polymerase epsilon subunit 4 [K03506; EC 2.7.7.7]
  I203_107470 (30162036): flap endonuclease-1 [K04799; EC 3.1.-.-]
  I203_100220 (30165721): proliferating cell nuclear antigen [K04802]
  I203_102281 (30163295): replication factor A1 [K07466]
  I203_102038 (30163046): replication factor A2 [K10739]
  I203_108206 (30164913): replication factor A3 [K10740]
  I203_104553 (30160315): DNA replication ATP-dependent helicase/nuclease Dna2 [K10742; EC 5.6.2.3, 3.1.-.-]
  I203_103383 (30165903): ribonuclease H2 subunit A [K10743; EC 3.1.26.4]
  I203_103417 (30165936): DNA ligase 1 [K10747; EC 6.5.1.1, 6.5.1.6, 6.5.1.7]
  I203_106167 (30164456): replication factor C subunit 1 [K10754]
  I203_104785 (30160085): replication factor C subunit 2/4 [K10755]
  I203_101474 (30165339): replication factor C subunit 2/4 [K10755]
  I203_101888 (30162897): replication factor C subunit 3/5 [K10756]
  I203_108387 (30165094): replication factor C subunit 3/5 [K10756]
